L-proline biosynthesis in Candidatus Phaeomarinibacter ectocarpi

Class: Amino-acid biosynthesis. Proteins placed by automatic annotation (unreviewed entries).

Sub-pathway: L-glutamate 5-semialdehyde from L-glutamate
Step 1 of 2: glutamate 5-kinase (EC 2.7.2.11). Genes: proB (BN1012_Phect1230, X5MEU1)
  L-glutamate + ATP = L-glutamyl 5-phosphate + ADP [RHEA:14877]
Step 2 of 2: glutamate-5-semialdehyde dehydrogenase (EC 1.2.1.41). Genes: proA (BN1012_Phect1231, X5MLF4)
  L-glutamate 5-semialdehyde + phosphate + NADP(+) = L-glutamyl 5-phosphate + NADPH + H(+) [RHEA:19541]
